Organism: Halobacillus salinus. Proteins placed by automatic annotation (unreviewed entries).

Member: tRNA (guanine(46)-N(7))-methyltransferase (EC 2.1.1.33). Genes: trmB (E4663_19435, A0A4Z0GUA0)
  guanosine(46) in tRNA + S-adenosyl-L-methionine = N(7)-methylguanosine(46) in tRNA + S-adenosyl-L-homocysteine [RHEA:42708]

Pathway: N(7)-methylguanine-tRNA biosynthesis (trna modification) in Halobacillus salinus.
